Organism: Aliiruegeria lutimaris. Proteins placed by automatic annotation (unreviewed entries).

Sub-pathway: phenylpyruvate from prephenate
Step 1 of 1: prephenate dehydratase (EC 4.2.1.51). Genes: SAMN04488026_107716 (A0A1G9IYB6)
  prephenate + H(+) = 3-phenylpyruvate + CO2 + H2O [RHEA:21648]

Pathway: L-phenylalanine biosynthesis (amino-acid biosynthesis) in Aliiruegeria lutimaris.
